L-histidine degradation into L-glutamate in Duganella guangzhouensis

Class: Amino-acid degradation. Proteins placed by automatic annotation (unreviewed entries).

Sub-pathway: N-formimidoyl-L-glutamate from L-histidine
Step 1 of 3: histidine ammonia-lyase (EC 4.3.1.3). Genes: hutH (GJ699_21370, A0A6I2L3V3)
  L-histidine = trans-urocanate + NH4(+) [RHEA:21232]
Step 2 of 3: urocanate hydratase (EC 4.2.1.49). Genes: hutU (GJ699_21365, A0A6I2L3Z9)
  4-imidazolone-5-propanoate = trans-urocanate + H2O [RHEA:13101]
Step 3 of 3: imidazolonepropionase (EC 3.5.2.7). Genes: hutI (GJ699_21390, A0A6I2L5R9)
  4-imidazolone-5-propanoate + H2O = N-formimidoyl-L-glutamate [RHEA:23660]
